Organism: Solanum lycopersicum
Source: MapMan bin assignment (MapMan store resource 539)

Genes assigned to this bin (5):
Solyc00g500103, Solyc00g500228, Solyc08g075410, yp_009430466.1, yp_009430476.1

MapMan bin: Protein biosynthesis > organelle machinery > mitochondrial ribosome biogenesis > large ribosomal subunit proteome > component uL2m
Identifier: 17.6.1.2.2
Parent bin: Protein biosynthesis > organelle machinery > mitochondrial ribosome biogenesis > large ribosomal subunit proteome
